Path2Models BMID000000141064: Vitamin B6 metabolism
Organism: Pectobacterium wasabiae (strain WPP163)
17 reactions and 10 genes.
The model assigns no subsystems; reactions are grouped by the KEGG pathway of their KEGG reaction, so a group may be only a fragment of its pathway. Arrows are two-way because the pipeline did not curate directions.

reaction | equation | compartment | EC | gene rule | PMID
Pyridoxamine-5'-phosphate:oxygen oxidoreductase (deaminating) | H2O + pyridoxamine 5'-phosphate(1-) + dioxygen ⇌ NH4(+) + pyridoxal 5'-phosphate + hydrogen peroxide | intracellular | 1.4.3.5 | Pecwa_2662 | -
Pyridoxamine:oxygen oxidoreductase (deaminating) | H2O + dioxygen + pyridoxaminium(1+) ⇌ NH4(+) + hydrogen peroxide + pyridoxal | intracellular | 1.4.3.5 | Pecwa_2662 | -
ATP:pyridoxal 5'-phosphotransferase | H(+) + pyridoxal 5'-phosphate + ADP ⇌ ATP + pyridoxal | intracellular | 2.7.1.35 | Pecwa_2660 | -
Pyridoxine:oxygen oxidoreductase (deaminating) | dioxygen + pyridoxine ⇌ hydrogen peroxide + pyridoxal | intracellular | 1.1.3.12, 1.4.3.5 | Pecwa_2662 | -
Pyridoxine:NADP+ 4-oxidoreductase | H(+) + pyridoxal + NADPH ⇌ pyridoxine + NADP(+) | intracellular | 1.1.1.65 | Pecwa_2662 | -
ATP:pyridoxine 5'-phosphotransferase | H(+) + pyridoxine 5'-phosphate(2-) + ADP ⇌ ATP + pyridoxine | intracellular | 2.7.1.-, 2.7.1.35 | Pecwa_2660 | -
pyridoxine-5'-phosphate phosphohydrolase | H2O + pyridoxine 5'-phosphate(2-) ⇌ pyridoxine + phosphate | intracellular | 3.1.3.74 | Pecwa_2660 | -
pyridoxal-5'-phosphate phosphohydrolase | pyridoxal + phosphate ⇌ pyridoxal 5'-phosphate + H2O | intracellular | 3.1.3.74 | Pecwa_2660 | -
Pyridoxine 5-phosphate:oxygen oxidoreductase | dioxygen + pyridoxine 5'-phosphate(2-) ⇌ pyridoxal 5'-phosphate + hydrogen peroxide | intracellular | 1.4.3.5 | Pecwa_2662 | -
ATP:pyridoxal 5'-phosphotransferase | H(+) + pyridoxamine 5'-phosphate(1-) + ADP ⇌ ATP + pyridoxaminium(1+) | intracellular | 2.7.1.35 | Pecwa_2660 | -
pyridoxamine-5'-phosphate phosphohydrolase | H2O + pyridoxamine 5'-phosphate(1-) ⇌ pyridoxaminium(1+) + phosphate | intracellular | 3.1.3.74 | Pecwa_2660 | -
pyridoxine 5'-phosphate synthase | H(+) + 2 H2O + pyridoxine 5'-phosphate(2-) + phosphate ⇌ 3-ammonio-2-oxopropyl phosphate(1-) + 1-deoxy-D-xylulose 5-phosphate(2-) | intracellular | 2.6.99.2 | Pecwa_1207 | -
O-Phospho-4-hydroxy-L-threonine phospho-lyase (adding water) | H2O + 4-(phosphonooxy)-L-threonine ⇌ 4-hydroxy-L-threonine + phosphate | intracellular | 4.2.3.1 | Pecwa_3861 | -
NAD-dependent threonine 4-phosphate dehydrogenase | 2 H(+) + NADH(2-) + (2S)-2-amino-3-oxo-4-(phosphonatooxy)butanoate ⇌ 4-(phosphonooxy)-L-threonine + NAD(+) | intracellular | 1.1.1.262 | Pecwa_0987 or Pecwa_3706 or Pecwa_3831 | -
4-phospho-D-erythronate:NAD+ 2-oxidoreductase | H(+) + NADH(2-) + (R)-3-hydroxy-2-oxo-4-(phosphonatoooxy)butanoate ⇌ 4-O-phosphonato-D-erythronate(3-) + NAD(+) | intracellular | 1.1.1.290 | Pecwa_1463 | -
D-erythrose 4-phosphate:NAD+ oxidoreductase | H2O + D-erythrose 4-phosphate(2-) + NAD(+) ⇌ 2 H(+) + NADH(2-) + 4-O-phosphonato-D-erythronate(3-) | intracellular | 1.2.1.72 | Pecwa_3899 | -
O-Phospho-4-hydroxy-L-threonine:2-oxoglutarate aminotransferase | 2-oxoglutarate + 4-(phosphonooxy)-L-threonine ⇌ (R)-3-hydroxy-2-oxo-4-(phosphonatoooxy)butanoate + L-glutamate | intracellular | 2.6.1.52 | Pecwa_2000 | -